Organism: Intrasporangium calvum DSM 43043, genome GCF_000184685.1 (Actinomycetota); 4 of 4 orthologous groups of one pathway present.

- SerA, Phosphoglycerate dehydrogenase (COG0111; EC 1.1.1.95): INTCA_RS11965 (WP_013493178.1, 527 aa), INTCA_RS12025 (WP_013493190.1, 316 aa)
  (2R)-3-phosphoglycerate + NAD(+) = 3-phosphooxypyruvate + NADH + H(+)
- SerC, Phosphoserine aminotransferase (COG1932; EC 2.6.1.52): INTCA_RS03760 (WP_013491610.1, 385 aa)
  (1) O-phospho-L-serine + 2-oxoglutarate = 3-phosphooxypyruvate + L-glutamate. (2) 4-(phosphooxy)-L-threonine + 2-oxoglutarate = (R)-3-hydroxy-2-oxo-4-phosphooxybutanoate + L-glutamate
- SerB, Phosphoserine phosphatase (COG0560; EC 3.1.3.3): INTCA_RS08730 (WP_013492552.1, 402 aa), INTCA_RS15495 (WP_013493866.1, 234 aa)
  (1) O-phospho-L-serine + H2O = L-serine + phosphate. (2) O-phospho-D-serine + H2O = D-serine + phosphate
- GlyA, Glycine/serine hydroxymethyltransferase (COG0112; EC 2.1.2.1): INTCA_RS12390 (WP_013493264.1, 426 aa), INTCA_RS18070 (WP_013494372.1, 427 aa)
  (6R)-5,10-methylene-5,6,7,8-tetrahydrofolate + glycine + H2O = (6S)-5,6,7,8-tetrahydrofolate + L-serine

Pathway or system: Serine biosynthesis.
